Organism: Pseudomonas deceptionensis. Proteins placed by automatic annotation (unreviewed entries).

Sub-pathway: L-homocysteine from S-adenosyl-L-homocysteine
Step 1 of 1: adenosylhomocysteinase (EC 3.13.2.1). Genes: ahcY (SAMN04489800_1132, A0A0J6G8F9)
  S-adenosyl-L-homocysteine + H2O = L-homocysteine + adenosine [RHEA:21708]

Pathway: L-homocysteine biosynthesis (amino-acid biosynthesis) in Pseudomonas deceptionensis.
